Organism: Amycolatopsis australiensis. Proteins placed by automatic annotation (unreviewed entries).

Member: N-acetylmuramic acid 6-phosphate etherase (EC 4.2.1.126). Genes: murQ (SAMN04489730_1771, A0A1K1QGA2)
  N-acetyl-D-muramate 6-phosphate + H2O = N-acetyl-D-glucosamine 6-phosphate + (R)-lactate [RHEA:26410]

Pathway: N-acetylmuramate degradation (amino-sugar metabolism) in Amycolatopsis australiensis.
